Carbohydrate-active enzymes of one genome, by CAZy family (locus or protein name [GenBank protein]).
Glycoside Hydrolases (GH) in 69 proteins; GlycosylTransferases (GT) in 50 proteins; Polysaccharide Lyases (PL) in 3 proteins; Carbohydrate Esterases (CE) in 4 proteins; Carbohydrate-Binding Modules (CBM) in 12 proteins

GH1 (7): LM286_04135 [WWC12556.1]; LM286_05400 [WWC12783.1]; LM286_08065 (AscB) [WWC13261.1]; LM286_11930 [WWC13962.1]; LM286_06605 [WWC12993.1]; LM286_20325 [WWC10660.1]; LM286_18695 [WWC10364.1]
GH2 (2): LM286_27285 (LacZ) [WWC14506.1]; LM286_12815 [WWC14122.1]
GH3 (3): LM286_08105 (BglX) [WWC13268.1]; LM286_15220 [WWC09721.1]; LM286_16315 (NagZ) [WWC14373.1]
GH4 (5): LM286_00440 [WWC11871.1]; LM286_00095 [WWC11816.1]; LM286_24050 [WWC11329.1]; LM286_24780 [WWC11463.1]; LM286_15390 [WWC09753.1]
GH5 (1): LM286_13215 [WWC14195.1]
GH8 (2): LM286_01155 (BcsZ) [WWC12000.1]; LM286_01105 [WWC11990.1]
GH13 (3): LM286_24040 (TreC) [WWC11327.1]; LM286_00890 [WWC11954.1]; LM286_09395 (AmyA) [WWC13503.1]
GH18 (1): LM286_15560 [WWC09787.1]
GH20 (1): LM286_24020 [WWC11323.1]
GH23 (5): LM286_06285 (MltF) [WWC14275.1]; LM286_03790 (MltC) [WWC14244.1]; LM286_10060 (EmtA) [WWC13625.1]; LM286_23090 (SltY) [WWC11159.1]; LM286_25065 [WWC11519.1]
GH23+CBM50+CBM50 (1): LM286_21920 (MltD) [WWC10948.1]
GH24 (3): LM286_12585 [WWC14079.1]; LM286_18440 [WWC14395.1]; LM286_17540 [WWC14387.1]
GH31 (1): LM286_18665 [WWC10358.1]
GH32 (2): LM286_20310 [WWC10658.1]; LM286_04665 [WWC12648.1]
GH36 (1): LM286_26235 [WWC11717.1]
GH37 (2): LM286_10105 [WWC13633.1]; LM286_01215 [WWC12012.1]
GH42 (2): LM286_20910 [WWC10758.1]; LM286_24215 [WWC11361.1]
GH43 (1): LM286_22475 [WWC11045.1]
GH43+CBM91 (1): LM286_23840 [WWC11289.1]
GH53 (1): LM286_20915 [WWC10759.1]
GH77 (1): LM286_01720 (MalQ) [WWC12107.1]
GH78 (1): LM286_14140 [WWC09519.1]
GH88 (1): LM286_03610 [WWC12459.1]
GH102 (1): LM286_04885 (MltA) [WWC12685.1]
GH103 (1): LM286_05480 (MltB) [WWC12799.1]
GH105 (1): LM286_09565 [WWC13532.1]
GH108 (2): LM286_09190 [WWC13464.1]; LM286_15905 [WWC09851.1]
GH127 (1): LM286_00800 [WWC11938.1]
GH154 (1): LM286_03600 [WWC12457.1]
GH186 (2): LM286_14480 [WWC09583.1]; LM286_16525 (MdoG) [WWC09970.1]
GHnc (6): LM286_28100 [WWC14697.1]; LM286_15030 [WWC09684.1]; LM286_00895 [WWC11955.1]; LM286_13050 [WWC14167.1]; LM286_28320 [WWC14799.1]; LM286_16365 (YceG) [WWC09939.1]
GT2 (15): LM286_01355 (ArnC) [WWC12038.1]; LM286_16520 (MdoH) [WWC09969.1]; LM286_08585 [WWC13357.1]; LM286_00610 [WWC11901.1]; LM286_21705 [WWC10910.1]; LM286_00685 [WWC11916.1]; LM286_08575 [WWC13355.1]; LM286_01145 (BcsA) [WWC11998.1]; LM286_08480 [WWC13337.1]; LM286_00620 [WWC11903.1]; LM286_01085 (BcsA) [WWC11987.1]; LM286_08485 [WWC13338.1]; LM286_08500 [WWC13341.1]; LM286_08490 (fragment) [WWC13339.1]; LM286_01430 [WWC12053.1]
GT4 (4): LM286_00625 [WWC11904.1]; LM286_08580 [WWC13356.1]; LM286_08495 (fragment) [WWC13340.1]; LM286_00630 [WWC11905.1]
GT4+GT2 (1): LM286_04295 [WWC12585.1]
GT5 (2): LM286_01680 (GlgA) [WWC12099.1]; LM286_27675 (GlgA) [WWC14714.1]
GT9 (5): LM286_15635 [WWC14370.1]; LM286_00635 (RfaQ) [WWC11906.1]; LM286_00645 [WWC11908.1]; LM286_00665 (RfaF) [WWC11912.1]; LM286_00660 (RfaC) [WWC11911.1]
GT19 (1): LM286_22070 (LpxB) [WWC10970.1]
GT20 (1): LM286_09550 (OtsA) [WWC13529.1]
GT26 (1): LM286_25800 (WecG) [WWC11643.1]
GT28 (1): LM286_22575 (MurG) [WWC11065.1]
GT30 (1): LM286_00615 (WaaA) [WWC11902.1]
GT35 (3): LM286_01685 (GlgP) [WWC12100.1]; LM286_01715 (MalP) [WWC12106.1]; LM286_27680 (GlgP) [WWC14715.1]
GT51 (5): LM286_01815 (MrcA) [WWC12126.1]; LM286_22225 (MrcB) [WWC10999.1]; LM286_02560 (MtgA) [WWC12266.1]; LM286_06465 (PbpC) [WWC12967.1]; LM286_13520 (fragment) [WWC09406.1]
GT56 (1): LM286_25810 [WWC11645.1]
GT73 (1): LM286_00655 [WWC11910.1]
GT83 (1): LM286_01370 (ArnT) [WWC12041.1]
GT111+GT8 (1): LM286_08565 [WWC13353.1]
GT119 (2): LM286_22580 (FtsW) [WWC11066.1]; LM286_19530 (MrdB) [WWC10512.1]
GT120 (1): LM286_25805 (WzyE) [WWC11644.1]
GT121 (1): LM286_00650 [WWC11909.1]
PL9 (1): LM286_26585 [WWC11779.1]
PL22 (2): LM286_04675 [WWC12650.1]; LM286_04640 [WWC12643.1]
CE4 (1): LM286_16875 (PuuE) [WWC10032.1]
CE8 (1): LM286_18975 [WWC10420.1]
CE9 (1): LM286_19380 (NagA) [WWC10490.1]
CE11 (1): LM286_22545 (LpxC) [WWC11059.1]
CBM34+GH13 (1): LM286_21345 (MalZ) [WWC10842.1]
CBM41+CBM48+GH13 (1): LM286_22240 (PulA) [WWC11002.1]
CBM48+GH13 (4): LM286_20570 (GlgB) [WWC10698.1]; LM286_01670 (GlgX) [WWC12097.1]; LM286_27665 (GlgB) [WWC14712.1]; LM286_01665 (GlgB) [WWC12096.1]
CBM50 (3): LM286_09655 (MepM) [WWC13550.1]; LM286_04205 (ActS) [WWC12568.1]; LM286_05205 (NlpD) [WWC12746.1]

The entry described above is Klebsiella ornithinolytica CAV1921.